A KEGG organism pathway
Organism: Flagellimonas sp. CMM7 (Prokaryotes > Bacteria > Bacteroidota > Flagellimonas)
Projected from a reference pathway through KEGG orthologs, so not all of it need apply to this organism.

Reactions
L-Tyrosine <=> 3-(4-Hydroxyphenyl)pyruvate. L-Tyrosine + 2-Oxoglutarate <=> 3-(4-Hydroxyphenyl)pyruvate + L-Glutamate (R00734, EC 2.6.1.1, 2.6.1.9). Catalysed by aspartate aminotransferase: LV704_03385, LV704_03715; histidinol-phosphate aminotransferase: hisC (LV704_05120), LV704_17130, hisC (LV704_18635).
Prephenate => 3-(4-Hydroxyphenyl)pyruvate. Prephenate + NAD+ <=> 3-(4-Hydroxyphenyl)pyruvate + CO2 + NADH + H+ (R01728, EC 1.3.1.12). Catalysed by prephenate dehydrogenase: LV704_04275.

Name of this pathway: Novobiocin biosynthesis - Flagellimonas sp. CMM7
KEGG pathway flb00401
Class: Metabolism > Biosynthesis of other secondary metabolites
